Phosphatidylethanolamine biosynthesis in Microscilla marina ATCC 23134

Class: Phospholipid metabolism. Proteins placed by automatic annotation (unreviewed entries).

Sub-pathway: phosphatidylethanolamine from CDP-diacylglycerol
Step 2 of 2: phosphatidylserine decarboxylase (EC 4.1.1.65). Genes: psd (M23134_05320, A1ZHI0)
  a 1,2-diacyl-sn-glycero-3-phospho-L-serine + H(+) = a 1,2-diacyl-sn-glycero-3-phosphoethanolamine + CO2 [RHEA:20828]
